Protein homeostasis > proteolysis > metallopeptidase activities > aminopeptidase activities > M24-class aminopeptidase activities > methionyl aminopeptidase (MAP1)
Lotus japonicus, MapMan bin assignment (MapMan store resource 543)

Identifier: 19.4.5.6.5.2
Parent bin: Protein homeostasis > proteolysis > metallopeptidase activities > aminopeptidase activities > M24-class aminopeptidase activities

Genes assigned to this bin (2):
- lotjagi2g1v0400100
- lotjagi3g1v0436800
